Homologous recombination - Terrirhizobium terrae
KEGG pathway asit03440
Organism: Terrirhizobium terrae (Prokaryotes > Bacteria > Alphaproteobacteria > Terrirhizobium)
Genes are placed on KEGG's reference pathway by orthology. The organism may not use every step.
Class: Genetic Information Processing > Replication and repair

Genes:
* N7E02_25230: single-stranded DNA-binding protein [K03111]
* recF (N7E02_16260): (GenBank) DNA replication/repair protein RecF [K03629]
* recO (N7E02_22140): (GenBank) DNA repair protein RecO [K03584]
* recR (N7E02_16170): (GenBank) recombination mediator RecR [K06187]
* recA (N7E02_26350): (GenBank) recombinase RecA [K03553]
* polA (N7E02_16365): (GenBank) DNA polymerase I [K02335; EC 2.7.7.7]
* ruvC (N7E02_09085): (GenBank) crossover junction endodeoxyribonuclease RuvC [K01159; EC 3.1.21.10]
* recG (N7E02_25150): (GenBank) ATP-dependent DNA helicase RecG [K03655; EC 5.6.2.4]
* dnaE (N7E02_23520): (GenBank) DNA polymerase III subunit alpha [K02337; EC 2.7.7.7]
* N7E02_16195: DNA polymerase III subunit gamma/tau [K02343; EC 2.7.7.7]
* N7E02_25335: DNA polymerase III subunit delta' [K02341; EC 2.7.7.7]
* N7E02_27510: 3'-5' exonuclease [K02342; EC 2.7.7.7]
* N7E02_22585: DNA polymerase III subunit chi [K02339; EC 2.7.7.7]
* N7E02_12935: primosomal protein N' [K04066; EC 5.6.2.4]
